A pathway in Pan troglodytes.

How the pathway is wired (the order is not curated; it follows the arrows of the diagram):
1. NTN1 binds DCC
2. DCC -> (APPL1, CASP9)
3. (APPL1, CASP9) -> CASP3 [colorectal epithelial cell]
4. CASP3 [colorectal epithelial cell] -> Suppressed apoptosis [colorectal epithelial cell] (dashed line)
5. (TGFB1, TGFB2, TGFB3) binds TGFBR2
6. TGFBR1 {P at Thr200, P at Thr204} => (SMAD2 {P at Ser465, P at Ser464}, SMAD3 {P at Ser423, P at Ser425}, SMAD4) (PMID 25736321)
7. (SMAD2 {P at Ser465, P at Ser464}, SMAD3 {P at Ser423, P at Ser425}, SMAD4) -> Loss of growth inhibitory effects of TGFb [nucleus]
8. KRAS [colorectal epithelial cell] -> RALGDS [colorectal epithelial cell]
9. KRAS [colorectal epithelial cell] -> PI3K [colorectal epithelial cell]
10. KRAS [colorectal epithelial cell] -> (ARAF, RAF1, BRAF)
11. RALGDS [colorectal epithelial cell] -> (RALA, RALB)
12. (RALA, RALB) => EXOC2 [colorectal epithelial cell] (PMID 20420946)
13. (RALA, RALB) -> (RAC1, RAC2, RAC3, RHOA)
14. EXOC2 [colorectal epithelial cell] => TBK1 [colorectal epithelial cell]
15. TBK1 [colorectal epithelial cell] -> REL [colorectal epithelial cell]
16. REL [colorectal epithelial cell] => Cell-survival Inflammation [colorectal epithelial cell]
17. (RAC1, RAC2, RAC3, RHOA) -> (MAPK8, MAPK9, MAPK10)
18. (MAPK8, MAPK9, MAPK10) => Survival [colorectal epithelial cell]
19. PI3K [colorectal epithelial cell] -> (AKT1, AKT2, AKT3)
20. (AKT1, AKT2, AKT3) -| (CASP9 {P at Ser196}, BAD {P at Ser134, P at Ser99})
21. (AKT1, AKT2, AKT3) -> GSK3B {P at Ser9} [colorectal epithelial cell]
22. GSK3B {P at Ser9} [colorectal epithelial cell] -> CTNNB1 {P at Thr41, P at Ser37, P at Ser33} [colorectal epithelial cell]
23. CTNNB1 {P at Thr41, P at Ser37, P at Ser33} [colorectal epithelial cell] -> CTNNB1 [nucleus]
24. (ARAF, RAF1, BRAF) -> MAP2K1 {P at Ser218, P at Ser222} [colorectal epithelial cell]
25. MAP2K1 {P at Ser218, P at Ser222} [colorectal epithelial cell] -> (MAPK1 {P at Thr185, P at Tyr187}, MAPK3 {P at Thr202, P at Tyr204})
26. (MAPK1 {P at Thr185, P at Tyr187}, MAPK3 {P at Thr202, P at Tyr204}) -> (JUN {P}, FOS {P at Thr232}, MYC {P at Ser62, P at Thr58})
27. (JUN {P}, FOS {P at Thr232}, MYC {P at Ser62, P at Thr58}) drives transcription or translation of CCND1 [nucleus]
28. CCND1 [nucleus] -> Proliferation [nucleus]
29. Arachidonic acid [colorectal epithelial cell] -> PGH2 [colorectal epithelial cell] (catalysed by PTGS2 [colorectal epithelial cell])
30. PGH2 [colorectal epithelial cell] -> PGE2 [colorectal epithelial cell]
31. PGE2 [colorectal epithelial cell] -> Proliferation, survival, migration, invasion [colorectal epithelial cell] (dashed line)
32. CASP3 [colorectal epithelial cell] -> DCC
33. (PMAIP1, BAD, BBC3, BCL2L11) -| BCL2 [colorectal epithelial cell]
34. BCL2 [colorectal epithelial cell] -| mitochondria
35. mitochondria -> CYCS [colorectal epithelial cell]
36. BAX [nucleus] -> mitochondria
37. (MLH1, MSH2) drives transcription or translation of (BAX, TGFBR2, MSH3, MSH6)
38. TCF7:TCF7L2:TCF7L1:LEF1:CTNNB1 complex drives transcription or translation of (BIRC5, MYC, CCND1)
39. BIRC5 [nucleus] -> Anti-apoptosis [nucleus]
40. DNA damage [nucleus] -> TP53 [nucleus]
41. TP53 [nucleus] drives transcription or translation of (CDKN1A, DDB2, POLK, BAK1, BAX, GADD45A, GADD45B, GADD45G)
42. TGFBR2 [nucleus] -> TGFBR2 (dashed line)
43. MYC [nucleus] -> Proliferation [nucleus]

Members (73): ARAF, TGFBR1, SMAD2, MAP2K1, RALA, TCF7, CDKN1A, KRAS, BIRC5, NTN1, CYCS, AKT1, CASP3, DCC, TGFB1, TP53, MLH1, CASP9, BAX, PMAIP1, TGFB2, TGFB3, TGFBR2, SMAD3, MSH3, MSH6, BCL2, BAD, BBC3, BCL2L11, MSH2, TCF7L2, TCF7L1, LEF1, MYC, CCND1, GSK3B, AXIN1, AXIN2, RALGDS, RAF1, BRAF, AKT2, AKT3, RALB, RAC1, RAC2, RAC3, RHOA, MAPK8, MAPK9, MAPK10, MAPK1, MAPK3, JUN, FOS, APPL1, DDB2, POLK, BAK1, GADD45A, GADD45B, GADD45G, APC, APC2, CSNK1A1L, CSNK1A1, CTNNB1, EXOC2, TBK1, REL, PTGS2, SMAD4

Compounds: Arachidonic acid, PGH2, PGE2

Pathway name: Chromosomal and microsatellite instability in colorectal cancer
Pan troglodytes pathway, WikiPathways WP4216
This pathway was inferred from Homo sapiens pathway WP4216.gpml (WP4216_r141103) with a 95.0% conversion rate.
Classified as: colorectal cancer pathway; altered DNA repair pathway; cancer pathway; colorectal cancer; epithelial cell; altered Wnt signaling pathway

CRC arises from the colorectal epithelium as a result of the accumulation of genetic alterations in defined oncogenes and tumour suppressor genes (TSG). Two major mechanisms of genomic instability have been identified in sporadic CRC progression. The first, known as chromosomal instability (CIN), results from a series of genetic changes that involve the activation of oncogenes such as K-ras and inactivation of TSG such as p53, DCC/Smad4, and APC. The second, known as  microsatellite instability (MSI), results from inactivation of the DNA mismatch repair genes MLH1 and/or MSH2 by hypermethylation of their promoter, and secondary mutation of genes with coding microsatellites, such as transforming growth factor receptor II (TGF-RII) and BAX. Hereditary syndromes have germline mutations in specific genes (mutation in the tumour suppressor gene APC on chromosome 5q in FAP, mutated DNA mismatch repair genes in HNPCC).

This pathway is based on information from KEGG.

The most common mutation in colon cancer is inactivation of APC. When APC does not have an inactivating mutation, frequently there are activating mutations in β-catenin. In order for cancer to develop, both alleles must be mutated. Mutations in APC or β-catenin must be followed by other mutations to become cancerous; however, in carriers of an APC inactivating mutations, the risk of colorectal cancer by age 40 is almost 100%.

The impact of KRAS mutations is heavily dependent on the order of mutations. Primary KRAS mutations generally lead to a self-limiting hyperplastic or borderline lesion, but if they occur after a previous APC mutation it often progresses to cancer. KRAS mutation is predictive of a very poor response to panitumumab and cetuximab therapy in colorectal cancer. Currently, the most reliable way to predict whether a colorectal cancer patient will respond to one of the EGFR-inhibiting drugs is to test for certain “activating” mutations in the gene that encodes KRAS, which occurs in 30%–50% of colorectal cancers. Studies show patients whose tumors express the mutated version of the KRAS gene will not respond to cetuximab or panitumumab. Source: Wikipedia.

DCC can be considered a conditional tumor suppressor gene as well as a conditional oncogene. When DCC is present and not activated by netrin it is proapoptotic, and represses tumor formation. When DCC is present and netrin-activated it promotes cell survival, acting as an oncoprotein. One of the most frequent genetic abnormalities that occur in advanced colorectal cancer is loss of heterozygosity (LOH) of DCC in region 18q21. Source: Wikipedia.

de Miranda et al suggest that TGFβ signaling remains active in some CRC cells with MSI mutations in the TGFBR2 gene, because the mutated gene still expresses a functional protein. 

Aberrant overexpression of cyclooxygenase-2 (COX-2) is thought to have an important role in development of CRC. The tumorigenic effects of COX-2 can be attributed to the production of PGE2; increased levels of PGE2 have been reported in colorectal adenomas as well as carcinomas. COX-2 and PGE2 regulate proliferation, survival, migration, and invasion in colorectal tumors. Source: Pino et al. Phosphorylation sites were added based on information from PhosphoSitePlus (R), www.phosphosite.org.

Proteins on this pathway have targeted assays available via the CPTAC Assay Portal.

Linked pathways: Apoptosis; Wnt signaling; PI3K-Akt signaling; p53 signaling; TGF-beta signaling; MAPK signaling; Cell cycle
Diagram labels: Legend; Activating mutation; Inactivating mutation; Chromosomal instability (CIN) pathway; COX-2 pathway; Microsatellite instability (MSI) pathway; Defective apoptosis; Colorectal epithelial cell; Nucleus; Uncontrolled proliferation Increased survival Genomic instability
Literature for components:
- KRAS: PMID 19679400, 18316791
- TP53: PMID 20420946
- AXIN1: PMID 25236910
- AXIN2: PMID 25236910
- PTGS2: PMID 20420946
- SMAD4: PMID 14715079, 12821112, 10479724, 8898652
References:
- Takagi Y et al. (1996) Somatic alterations of the DPC4 gene in human colorectal cancers in vivo. Gastroenterology. PMID 8898652
- Mazzoni SM et al. (2014) AXIN1 and AXIN2 variants in gastrointestinal cancers. Cancer Lett. PMID 25236910
- Neumann J et al. (2009) Frequency and type of KRAS mutations in routine diagnostic analysis of metastatic colorectal cancer. Pathol Res Pract. PMID 19679400
- Hornbeck PV et al. (2015) PhosphoSitePlus, 2014: mutations, PTMs and recalibrations. Nucleic Acids Res. PMID 25514926
- Amado RG et al. (2008) Wild-type KRAS is required for panitumumab efficacy in patients with metastatic colorectal cancer. J Clin Oncol. PMID 18316791
- Miyaki M et al. (2003) Role of Smad4 (DPC4) inactivation in human cancer. Biochem Biophys Res Commun. PMID 12821112
- Pino MS et al. (2010) The chromosomal instability pathway in colon cancer. Gastroenterology. PMID 20420946
- de Miranda NF et al. (2015) Transforming Growth Factor β Signaling in Colorectal Cancer Cells With Microsatellite Instability Despite Biallelic Mutations in TGFBR2. Gastroenterology. PMID 25736321
- Koyama M et al. (1999) Inactivation of both alleles of the DPC4/SMAD4 gene in advanced colorectal cancers: identification of seven novel somatic mutations in tumors from Japanese patients. Mutat Res. PMID 10479724
- De Bosscher K et al. (2004) Molecular and functional consequences of Smad4 C-terminal missense mutations in colorectal tumour cells. Biochem J. PMID 14715079